Pentose phosphate pathway in Actinokineospora spheciospongiae

Class: Carbohydrate degradation. Proteins placed by automatic annotation (unreviewed entries).

Sub-pathway: D-glyceraldehyde 3-phosphate and beta-D-fructose 6-phosphate from D-ribose 5-phosphate and D-xylulose 5-phosphate (non-oxidative stage)
Step 2 of 3: transaldolase (EC 2.2.1.2). Genes: tal (UO65_5414, W7IZ51)
  D-sedoheptulose 7-phosphate + D-glyceraldehyde 3-phosphate = D-erythrose 4-phosphate + beta-D-fructose 6-phosphate [RHEA:17053]

Sub-pathway: D-ribulose 5-phosphate from D-glucose 6-phosphate (oxidative stage)
Step 1 of 3: glucose-6-phosphate dehydrogenase (NADP(+)) (EC 1.1.1.49); glucose-6-phosphate dehydrogenase [NAD(P)(+)] (EC 1.1.1.363). Genes: zwf (UO65_1303, W7IQX0), zwf (UO65_5412, W7IRI7), zwf (UO65_4493, W7IU20)
  D-glucose 6-phosphate + NADP(+) = 6-phospho-D-glucono-1,5-lactone + NADPH + H(+) [RHEA:15841]
Step 2 of 3: 6-phosphogluconolactonase (EC 3.1.1.31). Genes: pgl (UO65_5410, W7IEM8)
  6-phospho-D-glucono-1,5-lactone + H2O = 6-phospho-D-gluconate + H(+) [RHEA:12556]
